NAD biosynthesis in Labrys KNU-23

Genome GCF_008330945.1 (Alphaproteobacteria); 7 of 9 orthologous groups present.

- NadB, Aspartate oxidase (COG0029; EC 1.4.3.16): FZC33_RS17995 (WP_149252300.1, 519 aa)
- NadA, Quinolinate synthase (COG0379; EC 2.5.1.72): FZC33_RS18000 (WP_149252301.1, 327 aa)
- NadC, Nicotinate-nucleotide pyrophosphorylase (COG0157; EC 2.4.2.19): FZC33_RS17990 (WP_149252299.1, 283 aa)
- PncB, Nicotinate phosphoribosyltransferase (COG1488; EC 6.3.4.21): FZC33_RS19565 (WP_149252590.1, 433 aa)
- NadD, Nicotinate mononucleotide adenylyltransferase (COG1057; EC 2.7.7.18): FZC33_RS20510 (WP_149252758.1, 210 aa)
- NadE, NAD+ synthase (COG0171; EC 6.3.1.5): FZC33_RS22465 (WP_149253110.1, 269 aa), FZC33_RS30220 (WP_149254516.1, 578 aa)
- PncC, Nicotinamide mononucleotide deamidase (COG1546; EC 3.5.1.42): FZC33_RS33225 (WP_149255028.1, 169 aa)
Not found in this genome: NadR (COG1056), NadR3 (COG3172)
